Organism: Sorghum bicolor
Source: MapMan bin assignment (PLAZA 5.0)

Genes assigned to this bin (4):
LOC8054894, LOC8069361, LOC8070887, LOC8077644

MapMan bin: Protein modification > phosphorylation > TKL protein kinase superfamily > receptor-like protein kinase (RLCK-XV)
Identifier: 18.4.1.44
Parent bin: Protein modification > phosphorylation > TKL protein kinase superfamily
